Sulfur metabolism - Acetobacter pomorum
KEGG pathway apom00920
Organism: Acetobacter pomorum (Prokaryotes > Bacteria > Alphaproteobacteria > Acetobacter)
Projected from a reference pathway through KEGG orthologs, so not all of it need apply to this organism.
Only part of this genome's gene assignments is listed here.
Class: Metabolism > Energy metabolism

Cysteine biosynthesis, serine => cysteine (module M00021, complete in this genome)
1) L-Serine => O-Acetyl-L-serine. L-Serine + Acetyl-CoA <=> O-Acetyl-L-serine + CoA (R00586, EC 2.3.1.30). Catalysed by serine O-acetyltransferase: cysE (CPF11_11385).
2) O-Acetyl-L-serine + Hydrogen sulfide => L-Cysteine. O-Acetyl-L-serine + Hydrogen sulfide <=> L-Cysteine + Acetate (R00897, EC 2.5.1.47). Catalysed by cysteine synthase: cysK (CPF11_03725), CPF11_09275.

Assimilatory sulfate reduction, sulfate => H2S (module M00176, partly present)
1) Sulfate <=> Adenylyl sulfate. ATP + Sulfate <=> Diphosphate + Adenylyl sulfate (R00529, EC 2.7.7.4). Catalysed by bifunctional enzyme CysN/CysC: cysC (CPF11_01610); sulfate adenylyltransferase subunit 2: CPF11_01615.
2) Adenylyl sulfate => 3'-Phosphoadenylyl sulfate. ATP + Adenylyl sulfate <=> ADP + 3'-Phosphoadenylyl sulfate (R00509, EC 2.7.1.25). Catalysed by bifunctional enzyme CysN/CysC: cysC.
3) 3'-Phosphoadenylyl sulfate => Sulfite. Thioredoxin + 3'-Phosphoadenylyl sulfate <=> Thioredoxin disulfide + Sulfite + Adenosine 3',5'-bisphosphate (R02021, EC 1.8.4.8). Catalysed by phosphoadenosine phosphosulfate reductase: CPF11_01620.
4) Sulfite <=> Hydrogen sulfide. Hydrogen sulfide + 3 NADP+ + 3 H2O <=> Sulfite + 3 NADPH + 3 H+ (R00858, EC 1.8.1.2). Catalysed by sulfite reductase (NADPH) hemoprotein beta-component: CPF11_01600.

Further reactions
  3'-Phosphoadenylyl sulfate => Adenylyl sulfate. 3'-Phosphoadenylyl sulfate + H2O <=> Adenylyl sulfate + Orthophosphate (R00508, EC 3.1.3.7). Catalysed by 3'(2'), 5'-bisphosphate nucleotidase: cysQ (CPF11_03865).
  O-Succinyl-L-homoserine + Hydrogen sulfide => Succinate + L-Homocysteine. O-Succinyl-L-homoserine + Hydrogen sulfide <=> L-Homocysteine + Succinate (R01288, EC 2.5.1.-). Catalysed by O-succinylhomoserine sulfhydrylase: metZ (CPF11_11215).
  Hydrogen sulfide => Polysulfide. n Hydrogen sulfide + n Quinone <=> Polysulfide + n Hydroquinone (R10152, EC 1.8.5.4). Catalysed by sulfide:quinone oxidoreductase: CPF11_11150.
  Thiosulfate => Sulfite. Thiosulfate + Cyanide ion <=> Sulfite + Thiocyanate (R01931, EC 2.8.1.1). Catalysed by thiosulfate/3-mercaptopyruvate sulfurtransferase: CPF11_01465, CPF11_05385.
  L-Homoserine => O-Succinyl-L-homoserine. Succinyl-CoA + L-Homoserine <=> CoA + O-Succinyl-L-homoserine (R01777, EC 2.3.1.46). Catalysed by homoserine O-acetyltransferase/O-succinyltransferase: CPF11_04270.
  Alkanesulfonate => Sulfite. Alkanesulfonate + Reduced FMN + Oxygen <=> Aldehyde + FMN + Sulfite + H2O (R07210, EC 1.14.14.5). Catalysed by alkanesulfonate monooxygenase: ssuD (CPF11_00685).
  Methanesulfonic acid => Sulfite. Methanesulfonic acid + Reduced FMN + Oxygen <=> FMN + Sulfite + H2O + Formaldehyde (R10206, EC 1.14.14.34, 1.14.14.5). Catalysed by alkanesulfonate monooxygenase: ssuD.

Other genes on the map
  CPF11_06695: sulfate ABC transporter ATP-binding protein [K02045; EC 7.3.2.3]
  cysT (CPF11_06685): sulfate ABC transporter permease subunit CysT [K02046]
  cysW (CPF11_06690): sulfate ABC transporter permease subunit CysW [K02047]
  CPF11_02650: nitrate ABC transporter substrate-binding protein [K15553]
  CPF11_02645: ABC transporter permease [K15554]
  CPF11_02640: ABC transporter ATP-binding protein [K15555; EC 7.6.2.14]
  CPF11_06670: sulfate ABC transporter substrate-binding protein [K23163]

Modules complete in this genome
  Cysteine biosynthesis, serine => cysteine (M00021)
